Organism: Vibrio mimicus. Proteins placed by automatic annotation (unreviewed entries).

Sub-pathway: (S)-dihydroorotate from bicarbonate
Step 1 of 3: carbamoyl-phosphate synthase (glutamine-hydrolyzing) (EC 6.3.5.5); glutaminase (EC 3.5.1.2). Genes: carA (AL544_010950, A0A2J9UYG9)
  hydrogencarbonate + L-glutamine + 2 ATP + H2O = carbamoyl phosphate + L-glutamate + 2 ADP + phosphate + 2 H(+) [RHEA:18633]
  L-glutamine + H2O = L-glutamate + NH4(+) [RHEA:15889]
Step 1 of 3: carbamoyl-phosphate synthase (glutamine-hydrolyzing) (EC 6.3.5.5); carbamoyl-phosphate synthase (ammonia) (EC 6.3.4.16). Genes: carB (AL544_010945, A0A2J9UYH1)
  hydrogencarbonate + L-glutamine + 2 ATP + H2O = carbamoyl phosphate + L-glutamate + 2 ADP + phosphate + 2 H(+) [RHEA:18633]
  hydrogencarbonate + NH4(+) + 2 ATP = carbamoyl phosphate + 2 ADP + phosphate + 2 H(+) [RHEA:18029]
Step 2 of 3: aspartate carbamoyltransferase (EC 2.1.3.2). Genes: pyrB (AL544_011620, A0A1D8S8H0)
  carbamoyl phosphate + L-aspartate = N-carbamoyl-L-aspartate + phosphate + H(+) [RHEA:20013]
Step 3 of 3: dihydroorotase (EC 3.5.2.3). Genes: pyrC (AL544_001225, A0A2J9VIZ3)
  (S)-dihydroorotate + H2O = N-carbamoyl-L-aspartate + H(+) [RHEA:24296]

Sub-pathway: orotate from (S)-dihydroorotate (quinone route)
Step 1 of 1: dihydroorotate dehydrogenase (quinone) (EC 1.3.5.2). Genes: pyrD (AL544_020890, A0A1D8SB26)
  (S)-dihydroorotate + a quinone = orotate + a quinol [RHEA:30187]

Sub-pathway: UMP from orotate
Step 1 of 2: orotate phosphoribosyltransferase (EC 2.4.2.10). Genes: pyrE (AL544_014120, A0A1D8SEP7), pyrE (AL544_002445, A0A2J9VJA8)
  orotidine 5'-phosphate + diphosphate = orotate + 5-phospho-alpha-D-ribose 1-diphosphate [RHEA:10380]
Step 2 of 2: orotidine-5'-phosphate decarboxylase (EC 4.1.1.23). Genes: pyrF (AL544_008620, A0A2J9UX79)
  orotidine 5'-phosphate + H(+) = UMP + CO2 [RHEA:11596]

Pathway: UMP biosynthesis via de novo pathway (pyrimidine metabolism) in Vibrio mimicus.
